Fatty acid biosynthesis in Bradyrhizobium cajani

Class: Lipid metabolism. Proteins placed by automatic annotation (unreviewed entries).

Member: enoyl-[acyl-carrier-protein] reductase (NADH) (EC 1.3.1.9). Genes: fabI (GPL20_18985, A0A844TJD4), fabI (GPL20_36670, A0A844TNT3), fabI (GPL20_30600, A0A844TR02)
  a 2,3-saturated acyl-[ACP] + NAD(+) = a (2E)-enoyl-[ACP] + NADH + H(+) [RHEA:10240]
Member: beta-ketoacyl-[acyl-carrier-protein] synthase III (EC 2.3.1.180). Genes: fabH (GPL20_15560, A0A844T5Q4)
  malonyl-[ACP] + acetyl-CoA + H(+) = 3-oxobutanoyl-[ACP] + CO2 + CoA [RHEA:12080]
Member: 3-hydroxyacyl-[acyl-carrier-protein] dehydratase (EC 4.2.1.59); trans-2-decenoyl-[acyl-carrier-protein] isomerase (EC 5.3.3.14). Genes: fabA (GPL20_30590, A0A844TKQ1)
  a (3R)-hydroxyacyl-[ACP] = a (2E)-enoyl-[ACP] + H2O [RHEA:13097]
  (3R)-hydroxydecanoyl-[ACP] = (2E)-decenoyl-[ACP] + H2O [RHEA:41860]
  (2E)-decenoyl-[ACP] = (3Z)-decenoyl-[ACP] [RHEA:23568]
Member: 3-oxoacyl-[acyl-carrier-protein] reductase (EC 1.1.1.100). Genes: fabG (GPL20_24240, A0A844THL4)
  a (3R)-hydroxyacyl-[ACP] + NADP(+) = a 3-oxoacyl-[ACP] + NADPH + H(+) [RHEA:17397]
Member: beta-ketoacyl-[acyl-carrier-protein] synthase I (EC 2.3.1.41); beta-ketoacyl-[acyl-carrier-protein] synthase II (EC 2.3.1.179). Genes: fabF (GPL20_24230, A0A844TAR0), fabF (GPL20_13835, A0A844TFC1)
  a fatty acyl-[ACP] + malonyl-[ACP] + H(+) = a 3-oxoacyl-[ACP] + holo-[ACP] + CO2 [RHEA:22836]
  (9Z)-hexadecenoyl-[ACP] + malonyl-[ACP] + H(+) = 3-oxo-(11Z)-octadecenoyl-[ACP] + holo-[ACP] + CO2 [RHEA:55040]
Other members. Genes: acpP (GPL20_24235, A0A844TAJ1), fabA (GPL20_26600, A0A844TBV3), GPL20_34955 (A0A844TGS9), GPL20_21330 (A0A844TLV4)
